(R)-pantothenate biosynthesis in Sporolactobacillus nakayamae

Class: Cofactor biosynthesis. Proteins placed by automatic annotation (unreviewed entries).

Sub-pathway: (R)-pantoate from 3-methyl-2-oxobutanoate
Step 2 of 2: 2-dehydropantoate 2-reductase (EC 1.1.1.169). Genes: SAMN02982927_00477 (A0A1I2NMX2), SAMN02982927_00983 (A0A1I2Q048), SAMN02982927_01243 (A0A1I2QJ47), SAMN02982927_01828 (A0A1I2S5W2), SAMN02982927_02036 (A0A1I2SXJ7)
  (R)-pantoate + NADP(+) = 2-dehydropantoate + NADPH + H(+) [RHEA:16233]

Sub-pathway: beta-alanine from L-aspartate
Step 1 of 1: aspartate 1-decarboxylase (EC 4.1.1.11). Genes: panD (SAMN02982927_00190, A0A1I2MZR1)
  L-aspartate + H(+) = beta-alanine + CO2 [RHEA:19497]

Sub-pathway: (R)-pantothenate from (R)-pantoate and beta-alanine
Step 1 of 1: pantoate--beta-alanine ligase (AMP-forming) (EC 6.3.2.1). Genes: panC (SAMN02982927_00189, A0A1I2N1C7)
  (R)-pantoate + beta-alanine + ATP = (R)-pantothenate + AMP + diphosphate + H(+) [RHEA:10912]
